Fluorobenzoate degradation - Campylobacter rectus
KEGG pathway crx00364
Organism: Campylobacter rectus (Prokaryotes > Bacteria > Campylobacterota > Campylobacter)
Derived from the reference map by orthology, which does not show that the pathway is active here.
Class: Metabolism > Xenobiotics biodegradation and metabolism

Reactions:
  5-Fluoromuconolactone => 2-Maleylacetate. 5-Fluoromuconolactone + H2O <=> 2-Maleylacetate + Hydrofluoric acid (R08120, EC 3.1.1.45). Catalysed by carboxymethylenebutenolidase: CRECT_1630.
  4-Fluoromuconolactone => 2-Maleylacetate. 4-Fluoromuconolactone + H2O <=> 2-Maleylacetate + Hydrofluoric acid (R08121, EC 3.1.1.45). Catalysed by carboxymethylenebutenolidase: CRECT_1630.
